PAOX
Organism: Homo sapiens
Evidence: text mining, prediction, high-throughput screens or automatic expansion of pathway diagrams; not curated as such by hand
Identifier: Q6QHF9
Protein name: Peroxisomal N(1)-acetyl-spermine/spermidine oxidase

Text-mined or predicted regulation:
- Transcription factors without a cited paper, each regulates transcription of PAOX: FOS, GATA2, SOX2 [PAZAR, DoRothEA confidence D]; HNF4A [HOCOMOCO, PAZAR, DoRothEA confidence C]

Intercellular roles and location: intracellular, transmembrane, transmembrane predicted